Aspergillus taichungensis IBT 19404 v1.0 (Asptaic1)

Carbohydrate-active enzymes of this genome, by CAZy family (JGI protein ids).
Taxonomy ID: 482145
Lineage: cellular organisms; Eukaryota; Opisthokonta; Fungi; Dikarya; Ascomycota; saccharomyceta; Pezizomycotina; leotiomyceta; Eurotiomycetes; Eurotiomycetidae; Eurotiales; Aspergillaceae; Aspergillus; Aspergillus subgen. Circumdati
PMID: 29317534
Glycoside Hydrolases (GH) in 178 proteins; GlycosylTransferases (GT) in 94 proteins; Polysaccharide Lyases (PL) in 10 proteins; Carbohydrate Esterases (CE) in 16 proteins; Auxiliary Activitys (AA) in 36 proteins; Carbohydrate-Binding Modules (CBM) in 37 proteins

GH1 (1): 170561
GH2 (5): 6410; 168064; 167531; 141791; 182673
GH3 (10): 180513; 170235; 183436; 171898; 189230; 69189; 196633; 51843; 198403; 69076
GH5 (11): 183013; 170278; 46751; 80360; 103041; 160296; 40152; 182946; 191416; 56821; 201704
GH5+CBM1 (1): 189545
GH6 (1): 201661
GH7 (2): 198063; 36153
GH7+CBM1 (1): 199293
GH10 (1): 76655
GH10+CBM1 (1): 200304
GH11 (2): 118770; 166245
GH12 (2): 172897; 162770
GH13 (3): 66880; 184216; 22821
GH13+GH133 (1): 174267
GH13+GT5 (1): 198854
GH15 (1): 158780
GH15+CBM20 (1): 194483
GH16 (10): 147800; 168025; 121113; 170965; 157947; 189816; 182329; 177257; 161990; 24225
GH17 (5): 163610; 202323; 182608; 166097; 174387
GH18 (7): 184830; 175958; 197381; 171551; 191232; 116541; 190618
GH18+CBM18+GH18 (1): 166591
GH20 (1): 80357
GH20+CE16 (1): 183100
GH25 (2): 159080; 88881
GH27 (1): 182981
GH28 (2): 4999; 201268
GH31 (5): 179007; 195063; 202169; 171558; 54778
GH32 (1): 172758
GH35 (1): 164098
GH36 (2): 165522; 196979
GH37 (1): 163477
GH38 (1): 167029
GH43 (10): 167922; 113253; 200254; 34241; 64668; 93757; 199230; 202543; 187550; 159093
GH43+CBM6 (1): 77161
GH43+CBM91 (2): 201856; 29946
GH43+CBMnc (1): 169883
GH47 (7): 163225; 163601; 176383; 110679; 169550; 170373; 164194
GH51 (3): 172800; 75134; 199244
GH53 (1): 191723
GH55 (2): 166525; 202397
GH62 (1): 201358
GH63 (1): 164614
GH65 (1): 179407
GH65+CBMnc (1): 177647
GH71 (5): 180143; 186276; 166153; 190260; 199790
GH71+CBM24+CBM24 (1): 182220
GH72 (3): 131621; 183057; 158454
GH72+CBM43 (3): 53627; 159269; 124936
GH75 (2): 108517; 86275
GH76 (9): 160387; 183357; 33800; 171931; 109151; 190051; 202187; 200124; 116012
GH78 (1): 200917
GH79 (1): 201621
GH81 (1): 41354
GH92 (5): 33601; 189539; 133276; 184265; 197348
GH93 (1): 138517
GH105 (2): 193013; 182307
GH114 (2): 81587; 198402
GH115 (1): 199078
GH125 (1): 186943
GH128 (1): 7294
GH131 (1): 165313
GH132 (2): 164025; 128735
GH134 (2): 185032; 199525
GH135 (2): 149726; 166946
GH146 (1): 198310
GH154 (1): 191728
GH171 (1): 189859
GH183 (1): 185820
GHnc (3): 169738; 31993; 190173
GT1 (8): 163444; 166134; 134746; 196928; 170344; 163156; 180892; 197462
GT2 (13): 170433; 94268; 181922; 30848; 200934; 194859; 61269; 164358; 199607; 187877; 182893; 181822; 74722
GT3 (1): 120789
GT4 (5): 202146; 163136; 81623; 158286; 174484
GT8 (3): 181798; 7869; 121459
GT15 (3): 159618; 20331; 159768
GT20 (6): 150898; 202221; 161953; 35075; 162192; 195096
GT21 (1): 185360
GT22 (4): 67037; 178262; 177914; 183961
GT24 (1): 106557
GT31 (3): 178998; 53059; 91187
GT32 (7): 22933; 170706; 130629; 200126; 189131; 174366; 180338
GT33 (1): 199312
GT34 (2): 188935; 10568
GT35 (1): 156625
GT39 (3): 165761; 153095; 167258
GT41 (1): 174980
GT48 (1): 53571
GT50 (1): 141830
GT57 (2): 169426; 166464
GT58 (1): 188649
GT59 (1): 187844
GT62 (3): 174005; 188285; 186677
GT66 (1): 165751
GT69 (1): 114831
GT71 (5): 63648; 188421; 171873; 143441; 106946
GT76 (1): 11599
GT90 (2): 175608; 80027
GT90+GT8 (1): 183558
GTnc (9): 179207; 198881; 192955; 56826; 168055; 182644; 162124; 182437; 66726
PL1 (5): 198444; 182867; 194538; 198450; 33595
PL3 (2): 201868; 134666
PL4 (1): 186782
PL9 (1): 191378
PL20 (1): 160121
CE1 (1): 199055
CE4 (2): 190230; 186914
CE5 (3): 198138; 46692; 201594
CE9 (1): 165934
CE12 (1): 190121
CE16 (1): 191415
CEnc (4): 200162; 116628; 172910; 198359
AA1 (6): 182569; 200121; 197932; 192012; 202571; 201889
AA2 (2): 197388; 166402
AA3 (13): 161540; 172891; 123861; 165935; 184895; 199402; 200490; 202012; 186960; 198939; 25992; 201136; 199064
AA4 (2): 200441; 186763
AA6 (1): 175954
AA9 (4): 180958; 182236; 184466; 168057
AA9+CBM1 (1): 74797
AA11 (2): 176434; 56201
AA13 (1): 165265
AA16 (1): 190819
CBM1+GH6 (1): 198676
CBM14 (1): 161411
CBM18+CBM18+GH18 (2): 183972; 201285
CBM18+CE4 (1): 183937
CBM18+GH16 (1): 158811
CBM21 (1): 122507
CBM32+AA5 (3): 199163; 178556; 182698
CBM48 (2): 198193; 63636
CBM48+GH13 (1): 164121
CBM50+CBM18+GH18 (1): 31120
CBM50+CBM50 (2): 140380; 186118
CBM50+CBM50+CBM18+GH18 (1): 193768
CBM50+CBM50+CBM50 (2): 191995; 162103
CBM87+CE18 (1): 193097